Inorganic nutrients metabolism

Organism: Eragrostis curvula
Source: Plant Reactome R-ECU-5368291; GO: metabolic process (GO:0008152)

Inferred computationally, by protein orthology, from the curated rice pathway; names of forms and residue numbers follow that pathway's proteins.

Part of: Metabolism and regulation
Child pathways:
- Ammonia assimilation cycle
- Cyanate degradation
- Nitrate assimilation
- Sulfate activation for sulfonation
- Response to iron deficiency

Participating genes (sub-pathways included) (40): EJB05_02116, EJB05_02120, EJB05_02121, EJB05_02125, EJB05_02305, EJB05_04566, EJB05_04891, EJB05_05275, EJB05_07410, EJB05_07482, EJB05_10428, EJB05_10429, EJB05_10740, EJB05_11801, EJB05_13214, EJB05_17390, EJB05_19945, EJB05_20226, EJB05_20550, EJB05_22029, EJB05_29687, EJB05_30726, EJB05_34046, EJB05_38109, EJB05_38527, EJB05_43294, EJB05_46975, EJB05_48737, EJB05_48746, EJB05_51679, EJB05_51930, EJB05_51931, EJB05_52741, EJB05_53401, EJB05_53402, EJB05_53749, EJB05_55008, EJB05_55009, EJB05_55287, EJB05_57255